(R)-mevalonate biosynthesis in Ophiophagus hannah

Class: Metabolic intermediate biosynthesis. Proteins placed by automatic annotation (unreviewed entries).

Sub-pathway: (R)-mevalonate from acetyl-CoA
Step 2 of 3: hydroxymethylglutaryl-CoA synthase (EC 2.3.3.10). Genes: HMGCS-1 (L345_10911, V8NNT3), HMGCS1 (L345_00625, V8PGS5)
  acetoacetyl-CoA + acetyl-CoA + H2O = (3S)-3-hydroxy-3-methylglutaryl-CoA + CoA + H(+) [RHEA:10188]
